Organism: Salvia miltiorrhiza Bunge
Source: RedsageCyc enzyme list, placed on PMN pathways by enzyme name (computationally predicted pathway/genome database)

Steps:
1. 2 (2E,6E)-farnesyl diphosphate + NAD(P)H + H+ <=> squalene + 2 diphosphate + NAD(P)+ (EC 2.5.1.21)
   enzyme: squalene synthase, encoded by SMIL_00018425, SMIL_00027827
2. squalene + dioxygen + a reduced [NADPH-hemoprotein reductase] => (3S)-2,3-epoxy-2,3-dihydrosqualene + H2O + an oxidized [NADPH-hemoprotein reductase] (EC 1.14.14.17)
   enzyme: squalene,NADPH:oxygen oxidoreductase (2,3-epoxidizing), encoded by SMIL_00001977, SMIL_00016482
3. (3S)-2,3-epoxy-2,3-dihydrosqualene => cycloartenol (EC 5.4.99.8)
   enzyme: cycloartenol synthase, encoded by SMIL_00010230, SMIL_00014757, SMIL_00014758, SMIL_00019627
4. S-adenosyl-L-methionine + cycloartenol => H+ + S-adenosyl-L-homocysteine + 24-methylenecycloartanol (EC 2.1.1.41)
   no enzyme is linked to this step in the database
5. 24-methylenecycloartanol + NADH + dioxygen + H+ => 4α-hydroxymethyl,4β,14α-dimethyl-9β,19-cyclo-5α-ergost-24(24^1)-en-3β-ol + NAD+ + H2O (EC 1.14.13)
   no enzyme is linked to this step in the database
6. 4α-hydroxymethyl,4β,14α-dimethyl-9β,19-cyclo-5α-ergost-24(24^1)-en-3β-ol + NADH + dioxygen + H+ => 4α-formyl,4β,14α-dimethyl-9β,19-cyclo-5α-ergost-24(24^1)-en-3β-ol + NAD+ + 2 H2O (EC 1.14.13)
   no enzyme is linked to this step in the database
7. 4α-formyl,4β,14α-dimethyl-9β,19-cyclo-5α-ergost-24(24^1)-en-3β-ol + NADH + dioxygen => 4α-carboxy-4β,14α-dimethyl-9β,19-cyclo-5α-ergost-24(24^1)-en-3β-ol + NAD+ + H2O (EC 1.14.13)
   no enzyme is linked to this step in the database
8. 4α-carboxy-4β,14α-dimethyl-9β,19-cyclo-5α-ergost-24(24^1)-en-3β-ol + NAD+ => cycloeucalenone + NADH + CO2 (EC 1.1.1.eh)
   no enzyme is linked to this step in the database
9. cycloeucalenone + NADPH + H+ => cycloeucalenol + NADP+ (EC 1.1.1.270)
   no enzyme is linked to this step in the database
10. cycloeucalenol => obtusifoliol (EC 5.5.1.9)
   enzyme: cycloeucalenol isomerase, encoded by SMIL_00019558, SMIL_00003428
11. obtusifoliol + 3 dioxygen + 3 reduced [NADPH-hemoprotein reductase] => 4α-methyl-5α-ergosta-8,14,24(28)-trien-3β-ol + formate + 4 H2O + 3 oxidized [NADPH-hemoprotein reductase] + H+ (EC 1.14.14.154)
   no enzyme is linked to this step in the database
12. 4α-methyl-5α-ergosta-8,14,24(28)-trien-3β-ol + NADPH + H+ => 4α-methyl-5α-ergosta-8,24-dien-3β-ol + NADP+ (EC 1.3.1.70)
   no enzyme is linked to this step in the database
13. 4α-methyl-5α-ergosta-8,24-dien-3β-ol => 24-methylenelophenol (EC 5.3.3.5)
   no enzyme is linked to this step in the database
14. S-adenosyl-L-methionine + 24-methylenelophenol => H+ + 24-ethylidenelophenol + S-adenosyl-L-homocysteine (EC 2.1.1.143)
   enzyme: sterol 24C methyltransferase, encoded by SMIL_00028613
15. 24-ethylidenelophenol + NADH + dioxygen + H+ => 4α-hydroxymethyl-stigmasta-7,24(24^1)-dien-3β-ol + NAD+ + H2O (EC 1.14.13)
   no enzyme is linked to this step in the database
16. 4α-hydroxymethyl-stigmasta-7,24(24^1)-dien-3β-ol + NADH + dioxygen + H+ => 4α-formyl-stigmasta-7,24(24^1)-dien-3β-ol + NAD+ + 2 H2O (EC 1.14.13)
   no enzyme is linked to this step in the database
17. 4α-formyl-stigmasta-7,24(24^1)-dien-3β-ol + NADH + dioxygen => 4α-carboxy-stigmasta-7,24(24^1)-dien-3β-ol + NAD+ + H2O (EC 1.14.13)
   no enzyme is linked to this step in the database
18. 4α-carboxy-stigmasta-7,24(24^1)-dien-3β-ol + NAD+ => avenastenone + NADH + CO2 (EC 1.1.1.eh)
   no enzyme is linked to this step in the database
19. avenastenone + NADPH + H+ => avenasterol + NADP+ (EC 1.1.1.270)
   no enzyme is linked to this step in the database
20. avenasterol + 2 ferrocytochrome b5 + dioxygen + 2 H+ => 5-dehydroavenasterol + 2 ferricytochrome b5 + 2 H2O (EC 1.14.19.20)
   no enzyme is linked to this step in the database
21. 5-dehydroavenasterol + NADPH + H+ => isofucosterol + NADP+ (EC 1.3.1.21)
   no enzyme is linked to this step in the database
22. isofucosterol => Δ24-25-sitosterol
   no enzyme is linked to this step in the database
23. Δ24-25-sitosterol + H+ + NADPH => sitosterol + NADP+
   no enzyme is linked to this step in the database
24. sitosterol + a reduced [NADPH-hemoprotein reductase] + dioxygen => stigmasterol + an oxidized [NADPH-hemoprotein reductase] + 2 H2O (EC 1.14.19.41)
   enzyme: C-22 sterol desaturase, encoded by SMIL_00022912
25. 24-methylenelophenol + dioxygen + NADH + H+ => 4α-hydroxymethyl-ergosta-7,24(24^1)-dien-3β-ol + NAD+ + H2O (EC 1.14.13)
   no enzyme is linked to this step in the database
   follows step 13
26. 4α-hydroxymethyl-ergosta-7,24(24^1)-dien-3β-ol + dioxygen + NADH + H+ => 4α-formyl-ergosta-7,24(24^1)-dien-3β-ol + NAD+ + 2 H2O (EC 1.14.13)
   no enzyme is linked to this step in the database
27. 4α-formyl-ergosta-7,24(24^1)-dien-3β-ol + dioxygen + NADH => 4α-carboxy-ergosta-7,24(24^1)-dien-3β-ol + NAD+ + H2O (EC 1.14.13)
   no enzyme is linked to this step in the database
28. 4α-carboxy-ergosta-7,24(24^1)-dien-3β-ol + NAD+ => episterone + NADH + CO2 (EC 1.1.1.eh)
   no enzyme is linked to this step in the database
29. episterone + NADPH + H+ => episterol + NADP+ (EC 1.1.1)
   no enzyme is linked to this step in the database
30. episterol + dioxygen + 2 ferrocytochrome b5 + 2 H+ => ergosta-5,7,24(28)-trien-3β-ol + 2 H2O + 2 ferricytochrome b5 (EC 1.14.19.20)
   enzyme: epi-sterol-desaturase, encoded by SMIL_00022930
31. ergosta-5,7,24(28)-trien-3β-ol + NADPH + H+ => 24-methylenecholesterol + NADP+ (EC 1.3.1.21)
   no enzyme is linked to this step in the database
32. 24-methylenecholesterol => 24-methyldesmosterol
   no enzyme is linked to this step in the database
33. 24-methyldesmosterol + a reduced two electron carrier => 24-epi-campesterol + an oxidized electron carrier (EC 1.3)
   no enzyme is linked to this step in the database
34. 24-epi-campesterol + NADPH + H+ + dioxygen => brassicasterol + NADP+ + 2 H2O (EC 1.14.19.41)
   no enzyme is linked to this step in the database
35. H+ + 24-methyldesmosterol + NADPH => campesterol + NADP+ (EC 1.3)
   no enzyme is linked to this step in the database
   follows step 32
36. campesterol + NADP+ => H+ + crinosterol + NADPH (EC 1.3.1)
   no enzyme is linked to this step in the database

Genes (13): SMIL_00018425, SMIL_00027827, SMIL_00001977, SMIL_00016482, SMIL_00010230, SMIL_00014757, SMIL_00014758, SMIL_00019627, SMIL_00019558, SMIL_00003428, SMIL_00028613, SMIL_00022912, SMIL_00022930

The pathway described above is: phytosterol biosynthesis (plants)

Identifier: PWY-2541
Pathway class: Triterpenoid Biosynthesis; Sterol Biosynthesis
Sub-pathways: epoxysqualene biosynthesis
Linked pathways: (2E,6E)-farnesyl diphosphate -> trans, trans-farnesyl diphosphate biosynthesis; campesterol -> brassinosteroid biosynthesis II -> brassinosteroid biosynthesis I
Evidence in the reference record: experimental
References: PMID 15377227, 9927639, 15078327, 10356290, 12215500, 11319028, 12100483

Summary (from the reference record of this pathway):
General Background Sterols are isoprenoid-derived molecules that have essential functions in eukaryotes in general, and in higher plants in particular. In vertebrates cholesterol is by far the major sterol, whereas a mixture of various sterols is present in higher plants: sitosterol (usually predominant), stigmasterol, campesterol, isofucosterol, brassicasterol and cholesterol. Sterols are present in three forms: free sterols (the major form with a free 3β-hydroxyl), steryl esters and steryl glucosides. Free sterols are integral components of the membrane lipid bilayer and thus interact with some molecular species of phosphoglycero(sphingo) lipids. The extent of this interaction plays a functional role in the regulation of membrane fluidity and permeability. Sterols have also been shown to play important roles in embryonic development of vertebrates and the formation of membrane microdomains (rafts), which may constitute signaling centers for multiple pathways [PMID 11278759]. Finally, sterols are precursors of compounds with a high physiological activity such as brassinosteroids, an important class of plant hormones involved in growth and development [PMID 8602526], ecdysteroids in invertebrates [PMID 7791536] and plants, and antheridiol and oogoniols, sexual pheromones of aquatic fungi belonging to the saprolegniale class [PMID 1913877]. In plants: The sterol biosynthesis pathway is essentially linear until reaching 24-methylene lophenol, with a bifurcation downstream of this compound that results in two main pathways leading to 24-methyl- and 24-ethyl-sterols. The simplicity of this pathway is essentially due to i) the relatively high substrate specificity of most enzymes from the postsqualene segment of the biosynthetic chain and ii) to the channeling of substrates/products through microdomains of the endoplasmic reticulum [PMID 15377227]. A number of minor sterols have been detected suggesting that in addition to the main sterol biosynthesis pathway depicted here a number of side pathways exist. Those compounds remain largely undetected until sterol biosynthesis inhibitors are used or genes encoding various enzymes of the biosynthesis pathways are mutated. Our knowledge of the sterol biosynthesis pathway in plants results largely from the study of Arabidopsis thaliana mutants and through detecting the accumulated intermediates and/or functional complementation of the mutant phenotypes with wild type genes. Key Notes on the Enzymes: i) Of the many enzymes involved in the sterol biosynthesis pathway, very few have been purified to homogeneity. Nonetheless many genes encoding those proteins have been cloned in Arabidopsis and have been expressed in heterologous systems where the substrate specificity of the corresponding enzymes has been assessed (see individual comments on particular enzymes). ii) One of the major rate-limiting steps of this pathway is the C-24 methylation of cycloartenol catalyzed by sterol methyltransferases 1 (SMT1). iii) The obtusifoliol 14α-demethylase OBT14DM (CYP51) from Zea mays (corn) has been described as a major potential herbicide target.
